# Coenzyme metabolism

Organism: Ostreococcus lucimarinus
Source: MapMan bin assignment (Mercator4 X4, Ensembl Plants 39)

Coenzyme metabolism > molybdenum cofactor synthesis (5):
Cnx3, OSTLU_37690, OSTLU_38170, OSTLU_50634, OSTLU_94198

Coenzyme metabolism > thiamine pyrophosphate synthesis (2):
- OSTLU_12109 (predicted protein)
- OSTLU_17535 (predicted protein)

Coenzyme metabolism > S-adenosyl methionine (SAM) cycle (3):
OSTLU_34856, OSTLU_47517, OSTLU_27381

Coenzyme metabolism > coenzyme A synthesis (7):
- OSTLU_45404 (hypothetical protein)
- OSTLU_35160 (predicted protein)
- OSTLU_27765 (hypothetical protein)
- OSTLU_40654 (hypothetical protein)
- OSTLU_14967 (hypothetical protein)
- OSTLU_6578 (predicted protein)
- PanB (ketopantoate hydroxymethyltransferase)

Coenzyme metabolism > tetrahydrofolate synthesis (13):
OSTLU_10425, OSTLU_13191, OSTLU_16077, OSTLU_16744, OSTLU_2171, OSTLU_27405, OSTLU_28303, OSTLU_29778, OSTLU_33546, OSTLU_42151, OSTLU_43558, OSTLU_49676, OSTLU_93251

Coenzyme metabolism > biotin synthesis (5):
OSTLU_591, OSTLU_46799, OSTLU_597, OSTLU_3070, Hcs

Coenzyme metabolism > pyridoxalphosphate synthesis (2):
OSTLU_45279 OSTLU_7092

Coenzyme metabolism > prenylquinone synthesis (9):
OSTLU_88383, ClpR2, OSTLU_16685, OSTLU_39585, OSTLU_26441, OSTLU_31245, OSTLU_32069, Coq4, OSTLU_43450

Coenzyme metabolism > NAD/NADP biosynthesis (6):
OSTLU_24902 OSTLU_28143 OSTLU_33475 OSTLU_33946 OSTLU_34253 OSTLU_39962

Coenzyme metabolism > FMN/FAD biosynthesis (7):
- Isr (inhibitor of striate chloroplast protein-like protein)
- OSTLU_29210 (predicted protein)
- OSTLU_31325 (hypothetical protein)
- OSTLU_35630 (hypothetical protein)
- OSTLU_35648 (hypothetical protein)
- OSTLU_5377 (hypothetical protein)
- OSTLU_8148 (hypothetical protein)

Coenzyme metabolism > iron-sulfur cluster assembly machineries (34):
- HSP70D (Heat Shock Protein 70)
- OSTLU_10147 (ABC(membrane) family transporter (Fe-S assembly/SufBCD system))
- OSTLU_13171 (ABC(ABCB) family transporter: mitochondrial ATM1-like protein (ABCB))
- OSTLU_14765 (ABC(ATP-binding) family transporter (Fe-S assembly/SufBCD system))
- OSTLU_16185 (hypothetical protein)
- OSTLU_16322 (ABC(membrane) family transporter (Fe-S assembly/SufBCD system))
- OSTLU_16946 (predicted protein)
- OSTLU_19438 (predicted protein)
- OSTLU_2735 (predicted protein)
- OSTLU_2736 (predicted protein)
- OSTLU_28552 (hypothetical protein)
- OSTLU_28662 (ABC(ABCB) family transporter: mitochondrial homolog (ABCB))
- OSTLU_28911 (predicted protein)
- OSTLU_29219 (predicted protein)
- OSTLU_30187 (predicted protein)
- OSTLU_30529 (predicted protein)
- OSTLU_30771 (predicted protein)
- OSTLU_33536 (predicted protein)
- OSTLU_33837 (predicted protein)
- OSTLU_37610 (predicted protein)
- OSTLU_40283 (predicted protein)
- OSTLU_40400 (predicted protein)
- OSTLU_40562 (hypothetical protein)
- OSTLU_41496 (hypothetical protein)
- OSTLU_43665 (hypothetical protein)
- OSTLU_45194 (predicted protein)
- OSTLU_50812 (ABC(ABCB) family transporter: mitochondrial ATM1-like protein (ABCB))
- OSTLU_8108 (predicted protein)
- OSTLU_8463 (hypothetical protein)
- OSTLU_8524 (predicted protein)
- OSTLU_8592 (predicted protein)
- OSTLU_9276 (hypothetical protein)
- OSTLU_94122 (hypothetical protein)
- OSTLU_9865 (predicted protein)

Coenzyme metabolism > tetrapyrrol biosynthesis (44):
- OSTLU_39837 (predicted protein)
- OSTLU_4238 (predicted protein)
- OSTLU_2831 (hypothetical protein)
- Ggh (geranylgeranyl reductase)
- OSTLU_4818 (predicted protein)
- OSTLU_16384 (hypothetical protein)
- OSTLU_36251 (predicted protein)
- OSTLU_7707 (hypothetical protein)
- OSTLU_31592 (hypothetical protein)
- OSTLU_18446 (predicted protein)
- OSTLU_47501 (hypothetical protein)
- OSTLU_10143 (predicted protein)
- OSTLU_49888 (hypothetical protein)
- OSTLU_32279 (hypothetical protein)
- ChlI (Magnesium-protoporyphyrin IX chelatase subunit chlI)
- OSTLU_29779 (predicted protein)
- OSTLU_4668 (hypothetical protein)
- OSTLU_5015 (predicted protein)
- OSTLU_4180 (hypothetical protein)
- OSTLU_5668 (predicted protein)
- OSTLU_28845 (predicted protein)
- OSTLU_89558 (predicted protein)
- OSTLU_17656 (predicted protein)
- OSTLU_26395 (hypothetical protein)
- OSTLU_15947 (hypothetical protein)
- OSTLU_42883 (hypothetical protein)
- OSTLU_29195 (predicted protein)
- OSTLU_776 (hypothetical protein)
- OSTLU_4520 (hypothetical protein)
- OSTLU_27566 (hypothetical protein)
- OSTLU_38488 (hypothetical protein)
- OSTLU_30642 (predicted protein)
- OSTLU_45384 (hypothetical protein)
- OSTLU_10367 (predicted protein)
- OSTLU_3905 (predicted protein)
- OSTLU_42185 (predicted protein)
- OSTLU_94394 (hypothetical protein)
- OSTLU_49527 (hypothetical protein)
- OSTLU_31578 (hypothetical protein)
- OSTLU_35500 (hypothetical protein)
- OSTLU_28976 (predicted protein)
- OSTLU_28523 (hypothetical protein)
- OSTLU_27130 (predicted protein)
- OSTLU_9419 (hypothetical protein)

Coenzyme metabolism > phylloquinone synthesis (7):
- OSTLU_29237 (predicted protein)
- OSTLU_12765 (hypothetical protein)
- OSTLU_6184 (hypothetical protein)
- OSTLU_40076 (predicted protein)
- OSTLU_37751 (predicted protein)
- OSTLU_5597 (predicted protein)
- OSTLU_39585 (predicted protein)

Coenzyme metabolism > lipoic acid synthesis (3):
OSTLU_32294, OSTLU_38676, OSTLU_7617

Identifier: 7
Child terms with annotated genes: Coenzyme metabolism > molybdenum cofactor synthesis (5); Coenzyme metabolism > thiamine pyrophosphate synthesis (2); Coenzyme metabolism > S-adenosyl methionine (SAM) cycle (3); Coenzyme metabolism > coenzyme A synthesis (7); Coenzyme metabolism > tetrahydrofolate synthesis (13); Coenzyme metabolism > biotin synthesis (5); Coenzyme metabolism > pyridoxalphosphate synthesis (2); Coenzyme metabolism > prenylquinone synthesis (9); Coenzyme metabolism > NAD/NADP biosynthesis (6); Coenzyme metabolism > FMN/FAD biosynthesis (7); Coenzyme metabolism > iron-sulfur cluster assembly machineries (34); Coenzyme metabolism > tetrapyrrol biosynthesis (44); Coenzyme metabolism > phylloquinone synthesis (7); Coenzyme metabolism > lipoic acid synthesis (3)
